Organism: Actinoplanes philippinensis. Proteins placed by automatic annotation (unreviewed entries).

Member: glutamate--cysteine ligase (EC 6.3.2.2). Genes: egtA (SAMN05421541_12518, A0A1I2LXX7)
  L-cysteine + L-glutamate + ATP = gamma-L-glutamyl-L-cysteine + ADP + phosphate + H(+) [RHEA:13285]
Member: L-histidine N(alpha)-methyltransferase (EC 2.1.1.44). Genes: egtD (SAMN05421541_12521, A0A1I2M084)
  L-histidine + 3 S-adenosyl-L-methionine = hercynine + 3 S-adenosyl-L-homocysteine + 3 H(+) [RHEA:38471]
Member: gamma-glutamyl hercynylcysteine S-oxide synthase (EC 1.14.99.50). Genes: egtB (SAMN05421541_12519, A0A1I2M057)
  gamma-L-glutamyl-L-cysteine + hercynine + O2 = gamma-L-glutamyl-hercynylcysteine S-oxide + H2O [RHEA:42672]
Member: gamma-glutamyl hercynylcysteine S-oxide hydrolase (EC 3.5.1.118). Genes: egtC (SAMN05421541_12520, A0A1I2M4Q3)
  gamma-L-glutamyl-hercynylcysteine S-oxide + H2O = S-(hercyn-2-yl)-L-cysteine S-oxide + L-glutamate [RHEA:42684]

Pathway: ergothioneine biosynthesis (amino-acid biosynthesis) in Actinoplanes philippinensis.
